Arginine and proline metabolism in Lactobacillus acetotolerans NBRC 13120
Subsystem of EMBL GEMs Lactobacillus acetotolerans NBRC 13120, a genome-scale metabolic model of Lactobacillus acetotolerans NBRC 13120. It holds 14 reactions and 7 genes.
The model file names no subsystems; reactions are grouped by the subsystem or pathway that their identifiers have in BiGG, VMH, KEGG or MetaCyc, so a group may be only a fragment of its pathway.

- 2 ATP + L-Glutamine + H2O + Bicarbonate -> 2 ADP + Carbamoyl phosphate + L-Glutamate + 2 H+ + Phosphate in the cytosol. Carbamoyl-phosphate synthase (glutamine-hydrolysing) (EC 6.3.5.5), encoded by WP_060459323.1 and WP_060459468.1.
- L-Glutamate + 2-keto-4-methylthiobutyrate -> 2-Oxoglutarate + L-Methionine in the cytosol. 2-keto-4-methylthiobutyrate transamination (EC 2.6.1.5, 2.6.1.57), encoded by WP_060459349.1.
- 4-Aminobutanoate + 2-Oxoglutarate -> L-Glutamate + Succinic semialdehyde in the cytosol. 4-aminobutyrate transaminase (EC 2.6.1.19), no gene assigned.
- H2O + Nicotinamide adenine dinucleotide + Succinic semialdehyde -> 2 H+ + Nicotinamide adenine dinucleotide - reduced + Succinate in the cytosol. Succinate-semialdehyde dehydrogenase (NAD) (EC 1.2.1.24), encoded by WP_060459728.1.
- H2O + Nicotinamide adenine dinucleotide phosphate + Succinic semialdehyde -> 2 H+ + Nicotinamide adenine dinucleotide phosphate - reduced + Succinate in the cytosol. Succinate-semialdehyde dehydrogenase (NADP) (EC 1.2.1.79), encoded by WP_060459728.1.
- 2-Oxoglutarate + Ornithine -> L-Glutamate + L-Glutamate 5-semialdehyde in the cytosol. Ornithine transaminase (EC 2.6.1.13), no gene assigned.
- L-Glutamate 5-semialdehyde -> 1-Pyrroline-5-carboxylate + H+ + H2O in the cytosol. L-glutamate 5-semialdehyde dehydratase (spontaneous), spontaneous (no gene).
- 1-Pyrroline-5-carboxylate + 2 H2O + Nicotinamide adenine dinucleotide -> L-Glutamate + H+ + Nicotinamide adenine dinucleotide - reduced in the cytosol. 1-pyrroline-5-carboxylate dehydrogenase (EC 1.5.1.12), no gene assigned.
- 1-Pyrroline-5-carboxylate + 2 H+ + Nicotinamide adenine dinucleotide phosphate - reduced -> Nicotinamide adenine dinucleotide phosphate + L-Proline in the cytosol. Pyrroline-5-carboxylate reductase (EC 1.5.1.2), encoded by WP_060459033.1.
- 1-Pyrroline-5-carboxylate + 2 H+ + Nicotinamide adenine dinucleotide - reduced -> Nicotinamide adenine dinucleotide + L-Proline in the cytosol. Pyrroline-5-carboxylate reductase(nadh) (EC 1.5.99.8), encoded by WP_060459033.1.
- 5-Methylthio-D-ribose + ATP -> ADP + H+ + 5-Methylthio-5-deoxy-D-ribose 1-phosphate in the cytosol. 5-methylthioribose kinase (EC 2.7.1.100), encoded by mtnK [WP_056970372_1].
- 5-Methylthio-5-deoxy-D-ribose 1-phosphate <-> 5-Methylthio-5-deoxy-D-ribulose 1-phosphate in the cytosol. 5-methylthioribose-1-phosphate isomerase (EC 5.3.1.23), encoded by WP_060459173.1.
- 5-Methylthio-5-deoxy-D-ribulose 1-phosphate -> H2O + 2,3-diketo-5-methylthio-1-phosphopentane in the cytosol. 5-Methylthio-5-deoxy-D-ribulose 1-phosphate dehydratase (EC 4.2.1.109), no gene assigned.
- H2O + O2 + 2,3-diketo-5-methylthio-1-phosphopentane -> Formate + 2 H+ + Phosphate + 2-keto-4-methylthiobutyrate in the cytosol. 2,3-diketo-5-methylthio-1-phosphopentane degradation reaction, no gene assigned.